Pathway: Bacterial secretion system - Agrobacterium vaccinii
KEGG pathway avq03070
Organism: Agrobacterium vaccinii (Prokaryotes > Bacteria > Alphaproteobacteria > Agrobacterium)
The steps and any description are KEGG's general ones. This genome's genes are matched to them by orthology.
Class: Environmental Information Processing > Membrane transport

[Genes]
  secDF (HRR99_08495): protein translocase subunit SecDF [K12257]
  secE (HRR99_05290): preprotein translocase subunit SecE [K03073]
  secG (HRR99_06595): preprotein translocase subunit SecG [K03075]
  secY (HRR99_05475): preprotein translocase subunit SecY [K03076]
  HRR99_10270: hypothetical protein [K03076]
  yajC (HRR99_08500): preprotein translocase subunit YajC [K03210]
  yidC (HRR99_01080): membrane protein insertase YidC [K03217]
  secA (HRR99_20870): preprotein translocase subunit SecA [K03070; EC 7.4.2.8]
  ftsY (HRR99_14130): signal recognition particle-docking protein FtsY [K03110]
  secB (HRR99_14480): protein-export chaperone SecB [K03071]
  ffh (HRR99_14180): signal recognition particle protein [K03106; EC 3.6.5.4]
  HRR99_06455: twin-arginine translocase TatA/TatE family subunit [K03116]
  tatB (HRR99_06460): twin-arginine translocase subunit TatB [K03117]
  tatC (HRR99_06465): twin-arginine translocase subunit TatC [K03118]
  tssI (HRR99_09460): type VI secretion system tip protein VgrG [K11904]
  tssI (HRR99_19705): type VI secretion system tip protein VgrG [K11904]
  HRR99_21515: type VI secretion system tube protein Hcp [K11903]
  tssM (HRR99_21450): type VI secretion system membrane subunit TssM [K11891]
  tssL (HRR99_21455): type VI secretion system protein TssL [K11892]
  tssH (HRR99_21510): type VI secretion system ATPase TssH [K11907]
